Nitrotoluene degradation - Methanocaldococcus fervens
KEGG pathway mfe00633
Organism: Methanocaldococcus fervens (Prokaryotes > Archaea > Methanobacteriota > Methanocaldococcus)
Genes are placed on KEGG's reference pathway by orthology. The organism may not use every step.
Class: Metabolism > Xenobiotics biodegradation and metabolism

## Reactions
- 2,4-Diamino-6-nitrotoluene <=> 2,4-Diamino-6-hydroxylaminotoluene (R08034, EC 1.2.7.1). Catalysed by pyruvate ferredoxin oxidoreductase alpha subunit: Mefer_0884; pyruvate ferredoxin oxidoreductase beta subunit: Mefer_0883; pyruvate ferredoxin oxidoreductase delta subunit: Mefer_0885; pyruvate ferredoxin oxidoreductase gamma subunit: Mefer_0886; anaerobic carbon-monoxide dehydrogenase iron sulfur subunit: Mefer_0881, Mefer_0882.
